Pathway: Thiamine metabolism - Cutibacterium avidum
KEGG pathway pra00730
Organism: Cutibacterium avidum (Prokaryotes > Bacteria > Actinomycetota > Cutibacterium)
Genes are placed on KEGG's reference pathway by orthology. The organism may not use every step.
Class: Metabolism > Metabolism of cofactors and vitamins

Thiamine salvage pathway, HMP/HET => TMP (module M00899, complete in this genome):
Step 1: 5-(2-Hydroxyethyl)-4-methylthiazole => 4-Methyl-5-(2-phosphooxyethyl)thiazole. ATP + 5-(2-Hydroxyethyl)-4-methylthiazole <=> ADP + 4-Methyl-5-(2-phosphooxyethyl)thiazole (R04448, EC 2.7.1.50). Catalysed by hydroxyethylthiazole kinase: PALO_06630, PALO_10060.
Step 2: New starting compound: 4-Amino-5-hydroxymethyl-2-methylpyrimidine => 4-Amino-2-methyl-5-(phosphooxymethyl)pyrimidine. ATP + 4-Amino-5-hydroxymethyl-2-methylpyrimidine <=> ADP + 4-Amino-2-methyl-5-(phosphooxymethyl)pyrimidine (R03471, EC 2.7.1.49). Catalysed by hydroxymethylpyrimidine/phosphomethylpyrimidine kinase: PALO_10070.
Step 3: 4-Amino-2-methyl-5-(phosphooxymethyl)pyrimidine => 4-Amino-5-hydroxymethyl-2-methylpyrimidine diphosphate. ATP + 4-Amino-2-methyl-5-(phosphooxymethyl)pyrimidine <=> ADP + 4-Amino-5-hydroxymethyl-2-methylpyrimidine diphosphate (R04509, EC 2.7.4.7). Catalysed by hydroxymethylpyrimidine/phosphomethylpyrimidine kinase: PALO_10070.
Step 4: 4-Amino-5-hydroxymethyl-2-methylpyrimidine diphosphate + 4-Methyl-5-(2-phosphooxyethyl)thiazole => Thiamin monophosphate. 4-Amino-5-hydroxymethyl-2-methylpyrimidine diphosphate + 4-Methyl-5-(2-phosphooxyethyl)thiazole <=> Diphosphate + Thiamin monophosphate (R03223, EC 2.5.1.3). Catalysed by thiamine-phosphate pyrophosphorylase: PALO_06625, thiE (PALO_10055).

Thiamine biosynthesis, archaea, AIR (+ NAD+) => TMP/TPP (module M00896, partly present):
Step 1: Glycine + NAD+ => ADP-5-ethyl-4-methylthiazole-2-carboxylate. Reaction R12026. No gene is listed for this step.
Step 2: ADP-5-ethyl-4-methylthiazole-2-carboxylate => 2-(2-Carboxy-4-methylthiazol-5-yl)ethyl phosphate. Reaction R10711. No gene is listed for this step.
Step 3: New starting compound: Aminoimidazole ribotide => 4-Amino-2-methyl-5-(phosphooxymethyl)pyrimidine. Reaction R03472. No gene is listed for this step.
Step 4: 4-Amino-2-methyl-5-(phosphooxymethyl)pyrimidine => 4-Amino-5-hydroxymethyl-2-methylpyrimidine diphosphate. Reaction R04509 (PALO_10070), as in step 3 of module M00899.
Step 5: 4-Amino-5-hydroxymethyl-2-methylpyrimidine diphosphate + 2-(2-Carboxy-4-methylthiazol-5-yl)ethyl phosphate => Thiamin monophosphate. 4-Amino-5-hydroxymethyl-2-methylpyrimidine diphosphate + 2-(2-Carboxy-4-methylthiazol-5-yl)ethyl phosphate <=> Thiamin monophosphate + Diphosphate + CO2 (R10712, EC 2.5.1.3). Catalysed by thiamine-phosphate pyrophosphorylase: PALO_06625, thiE.
Step 6: Thiamin monophosphate => Thiamin diphosphate. ATP + Thiamin monophosphate <=> ADP + Thiamin diphosphate (R00617, EC 2.7.4.16). Catalysed by thiamine-monophosphate kinase: PALO_04280.

Further reactions:
  Thiamin monophosphate => Thiamine. Thiamin monophosphate + H2O <=> Thiamine + Orthophosphate (R02135, EC 3.1.3.100). Catalysed by ribosome biogenesis GTPase / thiamine phosphate phosphatase: PALO_04600.
  Thiamin diphosphate => Thiamin monophosphate. Thiamin diphosphate + H2O <=> Thiamin monophosphate + Orthophosphate (R00615, EC 3.6.1.-). Catalysed by ribosome biogenesis GTPase / thiamine phosphate phosphatase: PALO_04600.
  Thiamin diphosphate => Thiamin triphosphate. Thiamin diphosphate + ADP <=> Thiamin triphosphate + AMP (R11319, EC 2.7.4.3). Catalysed by adenylate kinase: PALO_01830.
  D-Glyceraldehyde 3-phosphate + Pyruvate => 1-Deoxy-D-xylulose 5-phosphate. Pyruvate + D-Glyceraldehyde 3-phosphate <=> 1-Deoxy-D-xylulose 5-phosphate + CO2 (R05636, EC 2.2.1.7). Catalysed by 1-deoxy-D-xylulose-5-phosphate synthase: PALO_05675.
  [Enzyme]-cysteine + L-Cysteine => [Enzyme]-S-sulfanylcysteine. [Enzyme]-cysteine + L-Cysteine <=> [Enzyme]-S-sulfanylcysteine + L-Alanine (R07460, EC 2.8.1.7). Catalysed by cysteine desulfurase: PALO_05355.

Compounds on the reference map, across all species:
NAD+; Pyridoxal phosphate; Pyruvate; Glycine; Thiamin diphosphate; L-Tyrosine; L-Cysteine; D-Glyceraldehyde 3-phosphate; Thiamine; Thiamin monophosphate; 4-Amino-5-hydroxymethyl-2-methylpyrimidine; Thiamine acetic acid; Thiamin triphosphate; Aminoimidazole ribotide; 5-(2-Hydroxyethyl)-4-methylthiazole; 4-Methyl-5-(2-phosphooxyethyl)thiazole; 4-Amino-2-methyl-5-(phosphooxymethyl)pyrimidine; 4-Amino-5-hydroxymethyl-2-methylpyrimidine diphosphate; Thiamine aldehyde; 1-Deoxy-D-xylulose 5-phosphate; Iminoglycine; Sulfur-carrier protein; [Enzyme]-cysteine; [Enzyme]-S-sulfanylcysteine; Adenylyl-[sulfur-carrier protein]; Thiocarboxy-[sulfur-carrier protein]; N-Formyl-4-amino-5-aminomethyl-2-methylpyrimidine; 2-[(2R,5Z)-2-Carboxy-4-methylthiazol-5(2H)-ylidene]ethyl phosphate; 2-(2-Carboxy-4-methylthiazol-5-yl)ethyl phosphate; 4-Amino-5-aminomethyl-2-methylpyrimidine; ADP-5-ethyl-4-methylthiazole-2-carboxylate

Modules complete in this genome:
  Thiamine salvage pathway, HMP/HET => TMP (M00899)

Related pathways:
  Glycolysis / Gluconeogenesis; Purine metabolism; Glycine, serine and threonine metabolism; Cysteine and methionine metabolism; Phenylalanine, tyrosine and tryptophan biosynthesis; Vitamin B6 metabolism
